Two-component system - Mycoplasmopsis citelli
KEGG pathway mcit02020
Organism: Mycoplasmopsis citelli (Prokaryotes > Bacteria > Mycoplasmatota > Mycoplasmopsis)
Genes are placed on KEGG's reference pathway by orthology. The organism may not use every step.
Only part of this genome's gene assignments is listed here.
Class: Environmental Information Processing > Signal transduction

Two-component signal transduction systems enable bacteria to sense, respond, and adapt to changes in their environment or in their intracellular state. Each two-component system consists of a sensor protein-histidine kinase (HK) and a response regulator (RR). In the prototypical two-component pathway, the sensor HK phosphorylates its own conserved His residue in response to a signal(s) in the environment. Subsequently, the phosphoryl group of HK is transferred onto a specific Asp residue on the RR. The activated RR can then effect changes in cellular physiology, often by regulating gene expression. Two-component pathways thus often enable cells to sense and respond to stimuli by inducing changes in transcription.

Genes
* MCYN0001 (NCTC10181_00569): chromosomal replication initiator protein [K02313]
